Organism: Arenibacter aquaticus. Proteins placed by automatic annotation (unreviewed entries).

Sub-pathway: (R)-pantoate from 3-methyl-2-oxobutanoate
Step 1 of 2: 3-methyl-2-oxobutanoate hydroxymethyltransferase (EC 2.1.2.11). Genes: panB (EHW67_15530, A0A430K042)
  (6R)-5,10-methylene-5,6,7,8-tetrahydrofolate + 3-methyl-2-oxobutanoate + H2O = 2-dehydropantoate + (6S)-5,6,7,8-tetrahydrofolate [RHEA:11824]
Step 2 of 2: 2-dehydropantoate 2-reductase (EC 1.1.1.169). Genes: EHW67_02510 (A0A430K8R4)
  (R)-pantoate + NADP(+) = 2-dehydropantoate + NADPH + H(+) [RHEA:16233]

Sub-pathway: beta-alanine from L-aspartate
Step 1 of 1: aspartate 1-decarboxylase (EC 4.1.1.11). Genes: panD (EHW67_05725, A0A430K6J5)
  L-aspartate + H(+) = beta-alanine + CO2 [RHEA:19497]

Sub-pathway: (R)-pantothenate from (R)-pantoate and beta-alanine
Step 1 of 1: pantoate--beta-alanine ligase (AMP-forming) (EC 6.3.2.1). Genes: panC (EHW67_05720, A0A3S0CQ64)
  (R)-pantoate + beta-alanine + ATP = (R)-pantothenate + AMP + diphosphate + H(+) [RHEA:10912]

Pathway: (R)-pantothenate biosynthesis (cofactor biosynthesis) in Arenibacter aquaticus.
